One subsystem of EMBL GEMs Solimonas flava DSM 18980, a genome-scale metabolic model of Solimonas flava DSM 18980: 6 reactions and 8 genes.
The model file names no subsystems; reactions are grouped by the subsystem or pathway that their identifiers have in BiGG, VMH, KEGG or MetaCyc, so a group may be only a fragment of its pathway.

- L-Glutamine + H2O => L-Glutamate + Ammonium in the periplasm. Glutaminase (EC 6.3.5.5), encoded by WP_051278675.1.
- ATP + L-Glutamate + Ammonium => ADP + L-Glutamine + H+ + Phosphate in the cytosol. Glutamine synthetase (EC 6.3.1.2), encoded by WP_028006568.1 or WP_028008880.1.
- L-Glutamine + H2O => L-Glutamate + Ammonium in the cytosol. Glutaminase (EC 6.3.5.5), encoded by WP_028009123.1 or WP_051278675.1.
- L-Glutamate + H+ => 4-Aminobutanoate + CO2 in the cytosol. Glutamate Decarboxylase (EC 4.1.1.15), encoded by WP_043113058.1.
- L-Glutamate + H2O + NAD+ => 2-Oxoglutarate + H+ + NADH + Ammonium in the cytosol. Glutamate dehydrogenase  NAD (EC 1.4.1.4), encoded by WP_028008298.1.
- 2-Oxoglutarate + L-Glutamine + H+ + NADPH => 2 L-Glutamate + NADP+ in the cytosol. Glutamate synthase (NADPH) (EC 1.4.1.13), encoded by WP_028007342.1 and WP_028007343.1.

Subsystem: Glutamate metabolism